# Chloroalkane and chloroalkene degradation - Conchiformibius kuhniae
KEGG pathway ckh00625
Organism: Conchiformibius kuhniae (Prokaryotes > Bacteria > Betaproteobacteria > Conchiformibius)
Genes are placed on KEGG's reference pathway by orthology. The organism may not use every step.
Class: Metabolism > Xenobiotics biodegradation and metabolism

## Reactions
  trans-3-Chloro-2-propene-1-ol => trans-3-Chloroallyl aldehyde. trans-3-Chloro-2-propene-1-ol + NAD+ <=> trans-3-Chloroallyl aldehyde + NADH + H+ (R05233, EC 1.1.1.1). Catalysed by alcohol dehydrogenase: LVJ77_06880; alcohol dehydrogenase: LVJ77_08345.
  cis-3-Chloro-2-propene-1-ol => cis-3-Chloroallyl aldehyde. cis-3-Chloro-2-propene-1-ol + NAD+ <=> cis-3-Chloroallyl aldehyde + NADH + H+ (R05234, EC 1.1.1.1). Catalysed by alcohol dehydrogenase: LVJ77_06880; alcohol dehydrogenase: LVJ77_08345.
